# Carbohydrate metabolism > gluconeogenesis > phosphoenolpyruvate carboxykinase

Organism: Spirodela polyrhiza
Source: MapMan bin assignment (MapMan store resource 545)

Genes assigned to this bin (2):
- spipo0g0023800
- spipo2g0126500

Identifier: 3.10.1
Parent bin: Carbohydrate metabolism > gluconeogenesis
